Organism: Saccharomyces cerevisiae S288C

Components:
1. BDH2 (Probable diacetyl reductase [(R)-acetoin forming] 2, UniProt P39713)
2. BDH1 ((R,R)-butanediol dehydrogenase, UniProt P39714)

Evidence: machine learning method evidence used in automatic assertion (ECO:0008004)

Complex: Predicted complex BDH1-BDH2
Complex Portal accession: CPX-26814